A KEGG organism pathway
Organism: Butyrivibrio fibrisolvens (Prokaryotes > Bacteria > Clostridia > Butyrivibrio)
Derived from the reference map by orthology, which does not show that the pathway is active here.

Genes
* CIY_20870: SSU ribosomal protein S2P [K02967]
* CIY_03040: SSU ribosomal protein S3P [K02982]
* CIY_02820: SSU ribosomal protein S4P [K02986]
* CIY_02930: SSU ribosomal protein S5P [K02988]
* CIY_30130: SSU ribosomal protein S6P [K02990]
* CIY_02960: Ribosomal protein S8 [K02994]
* CIY_32530: SSU ribosomal protein S9P [K02996]
* CIY_03110: SSU ribosomal protein S10P [K02946]
* CIY_02830: SSU ribosomal protein S11P [K02948]
* CIY_05290: SSU ribosomal protein S12P [K02950]
* CIY_02840: 30S ribosomal protein S13 [K02952]
* CIY_02970: Ribosomal protein S14 [K02954]
* CIY_20470: SSU ribosomal protein S16P [K02959]
* CIY_30110: SSU ribosomal protein S18P [K02963]
* CIY_03060: SSU ribosomal protein S19P [K02965]
* CIY_21560: SSU ribosomal protein S20P [K02968]
* CIY_15930: SSU ribosomal protein S21P [K02970]
* CIY_05340: ribosomal protein L1, bacterial/chloroplast [K02863]
* CIY_03070: LSU ribosomal protein L2P [K02886]
* CIY_03100: LSU ribosomal protein L3P [K02906]
* CIY_03090: LSU ribosomal protein L4P [K02926]
* CIY_02950: LSU ribosomal protein L6P [K02933]
* CIY_29720: LSU ribosomal protein L9P [K02939]
* CIY_05350: LSU ribosomal protein L11P [K02867]
* CIY_05320: LSU ribosomal protein L12P [K02935]
* CIY_32540: LSU ribosomal protein L13P [K02871]
* CIY_03000: LSU ribosomal protein L14P [K02874]
* CIY_02910: LSU ribosomal protein L15P [K02876]
* CIY_03030: LSU ribosomal protein L16P [K02878]
* CIY_02800: LSU ribosomal protein L17P [K02879]
* CIY_02940: LSU ribosomal protein L18P [K02881]
* CIY_20340: ribosomal protein L19, bacterial type [K02884]
* CIY_20650: LSU ribosomal protein L20P [K02887]
* CIY_18790: LSU ribosomal protein L21P [K02888]
* CIY_03050: LSU ribosomal protein L22P [K02890]
* CIY_03080: Ribosomal protein L23 [K02892]
* CIY_02990: LSU ribosomal protein L24P [K02895]
* CIY_02360: ribosomal protein L25, Ctc-form [K02897]
* CIY_18810: LSU ribosomal protein L27P [K02899]
* CIY_18370: LSU ribosomal protein L28P [K02902]
* CIY_03020: LSU ribosomal protein L29P [K02904]
* CIY_02920: LSU ribosomal protein L30P [K02907]
* CIY_33050: LSU ribosomal protein L31P [K02909]
* CIY_20590: ribosomal protein L32 [K02911]
* CIY_30540: LSU ribosomal protein L34P [K02914]
* CIY_20660: LSU ribosomal protein L35P [K02916]

This pathway is Ribosome - Butyrivibrio fibrisolvens.
KEGG pathway bfi03010
Class: Genetic Information Processing > Translation
